A KEGG organism pathway
Organism: Aquimarina rhodophyticola (Prokaryotes > Bacteria > Bacteroidota > Aquimarina)
Derived from the reference map by orthology, which does not show that the pathway is active here.
Only part of this genome's gene assignments is listed here.

## Reactions
* Acetyl-CoA => Malonyl-CoA. ATP + Acetyl-CoA + HCO3- <=> ADP + Orthophosphate + Malonyl-CoA (R00742, EC 6.4.1.2). Catalysed by acetyl-CoA carboxylase, biotin carboxylase subunit: accC (ACE939_03000), accC (ACE939_13785); acetyl-CoA carboxylase carboxyl transferase subunit beta: accD (ACE939_10290); acetyl-CoA carboxylase biotin carboxyl carrier protein: accB (ACE939_13790).
* Fumarate <=> (S)-Malate. (S)-Malate <=> Fumarate + H2O (R01082, EC 4.2.1.2). Catalysed by fumarate hydratase, class II: fumC (ACE939_07355).
* Oxaloacetate => (S)-Malate. (S)-Malate + NAD+ <=> Oxaloacetate + NADH + H+ (R00342, EC 1.1.1.37). Catalysed by malate dehydrogenase: mdh (ACE939_09905).
* Succinate => Succinyl-CoA. ATP + Succinate + CoA <=> ADP + Orthophosphate + Succinyl-CoA (R00405, EC 6.2.1.5). Catalysed by succinyl-CoA synthetase alpha subunit: sucD (ACE939_06675); succinyl-CoA synthetase beta subunit: sucC (ACE939_02090).
* 5,10-Methylenetetrahydrofolate => 5-Methyltetrahydrofolate. 5-Methyltetrahydrofolate + NAD+ <=> 5,10-Methylenetetrahydrofolate + NADH + H+ (R07168, EC 1.5.1.54). Catalysed by methylenetetrahydrofolate reductase (NADH): metF (ACE939_10600).
* Acetyl-CoA <=> Acetyl phosphate. Acetyl-CoA + Orthophosphate <=> CoA + Acetyl phosphate (R00230, EC 2.3.1.8). Catalysed by phosphate acetyltransferase: pta (ACE939_07480).
* Acetate => Acetyl-CoA. ATP + Acetate + CoA <=> AMP + Diphosphate + Acetyl-CoA (R00235, EC 6.2.1.1). Catalysed by acetyl-CoA synthetase: acs (ACE939_07965).

The pathway described above: Carbon fixation pathways in prokaryotes - Aquimarina rhodophyticola
KEGG pathway arho00720
Class: Metabolism > Energy metabolism

## Modules complete in this genome
* Phosphate acetyltransferase-acetate kinase pathway, acetyl-CoA => acetate (M00579)
